Fructose Metabolism (SMP0422674, PW436044)

Organism: Prevotella bivia DSM 20514
Category: Metabolite Pathway / Metabolic
Propagated by homology from SMP0000930

Reactions among these elements
1. Dihydroxyacetone phosphate <=> D-Glyceraldehyde 3-phosphate; catalysed by Triosephosphate isomerase, triosephosphate isomerase
2. D-Glyceraldehyde 3-phosphate + NAD => Glyceric acid 1,3-biphosphate + Phosphate + NADH; catalysed by Glyceraldehyde-3-phosphate dehydrogenase
3. Glyceric acid 1,3-biphosphate + Adenosine diphosphate => Adenosine triphosphate + 3-Phosphoglyceric acid; catalysed by phosphoglycerate kinase
4. 3-Phosphoglyceric acid => 2-Phospho-D-glyceric acid; catalysed by 2,3-bisphosphoglycerate-independent phosphoglycerate mutase
5. 2-Phospho-D-glyceric acid => Phosphoenolpyruvic acid + Water; catalysed by enolase
6. Phosphoenolpyruvic acid + Adenosine diphosphate + Hydrogen Ion => Adenosine triphosphate + Pyruvic acid; catalysed by pyruvate kinase, Pyruvate kinase

Compounds and other labels in the diagram
2-Phospho-D-glyceric acid; 3-Phosphoglyceric acid; Acetyl-CoA; D-Glyceraldehyde 3-phosphate; Dihydroxyacetone phosphate; Fructose 1,6-bisphosphate; Glyceric acid 1,3-biphosphate; Magnesium; NAD; NADH; Phosphate; Phosphoenolpyruvic acid; Protein; Pyruvic acid; Rhamnose; β-D-fructofuranose; β-D-fructofuranose 1-phosphate

Summary
Fructose metabolism begins with the transport of Beta-D-fructofuranose through a fructose PTS permease, resulting in a Beta-D-fructofuranose 1-phosphate. This compound is phosphorylated by an ATP driven 1-phosphofructokinase resulting in a fructose 1,6-biphosphate. This compound can either react with a fructose bisphosphate aldolase class 1 resulting in D-glyceraldehyde 3-phosphate and a dihydroxyacetone phosphate or through a fructose biphosphate aldolase class 2 resulting in a D-glyceraldehyde 3-phosphate. This compound can then either react in a reversible triosephosphate isomerase resulting in a dihydroxyacetone phosphate or react with a phosphate through a NAD dependent Glyceraldehyde 3-phosphate dehydrogenase resulting in a glyceric acid 1,3-biphosphate. This compound is desphosphorylated by a phosphoglycerate kinase resulting in a 3-phosphoglyceric acid.This compound in turn can either react with a 2,3-bisphosphoglycerate-independent phosphoglycerate mutase or a 2,3-bisphosphoglycerate-independent phosphoglycerate mutase resulting in a 2-phospho-D-glyceric acid. This compound interacts with an enolase resulting in a phosphoenolpyruvic acid and water. Phosphoenolpyruvic acid can react either through a AMP driven phosphoenoylpyruvate synthase or a ADP driven pyruvate kinase protein complex resulting in a pyruvic acid. Pyruvic acid reacts with CoA through a NAD driven pyruvate dehydrogenase complex resulting in a carbon dioxide and a Acetyl-CoA which gets incorporated into the TCA cycle pathway.